One subsystem of EMBL GEMs Conchiformibius kuhniae DSM 17694, a genome-scale metabolic model of Conchiformibius kuhniae DSM 17694: 3 reactions and 3 genes.
The model file names no subsystems; reactions are grouped by the subsystem or pathway that their identifiers have in BiGG, VMH, KEGG or MetaCyc, so a group may be only a fragment of its pathway.

- Glycolate + O2 → Glyoxylate + Hydrogen peroxide in the cytosol. Glycolate oxidase (EC 1.1.3.15), encoded by WP_027008983.1.
- Glyoxylate + H2O + NAD+ → 2 H+ + NADH + Oxalate in the cytosol. Glyoxylate oxidase, encoded by WP_027009632.1.
- Glycine + H2O + O2 → Glyoxylate + Hydrogen peroxide + Ammonium in the cytosol. Glycine oxidase (EC 1.4.3.19, 1.4.3.3), encoded by WP_027009700.1.

Genes: WP_027009632.1, WP_027008983.1, WP_027009700.1

Subsystem: Glyoxylate and dicarboxylate metabolism